# Enzyme classification > EC_1 oxidoreductases > EC_1.8 oxidoreductase acting on sulfur group of donor

Organism: Solanum lycopersicum
Source: MapMan bin assignment (PLAZA 5.0)

Genes assigned to this bin (2):
- LOC101255856 (uncharacterized LOC101255856)
- LOC101260008 (sulfiredoxin, chloroplastic/mitochondrial)

Identifier: 50.1.8
Parent bin: Enzyme classification > EC_1 oxidoreductases
